Organism: Marchantia polymorpha
Source: MapMan bin assignment (MapMan store resource 538)

Genes assigned to this bin (2):
- mapoly0284s0002
- mapoly0022s0086

MapMan bin: Lipid metabolism > phytosterol metabolism > plant sterol pathway > sterol C-24 methyltransferase
Identifier: 5.5.1.1
Parent bin: Lipid metabolism > phytosterol metabolism > plant sterol pathway
